EMBL GEMs Roseovarius azorensis DSM 100674: Aromatic Compounds Degradation, B Ketoadipate pathway
Organism: Roseovarius azorensis DSM 100674
9 reactions and 9 genes.
The model file names no subsystems; reactions are grouped by the subsystem or pathway that their identifiers have in BiGG, VMH, KEGG or MetaCyc, so a group may be only a fragment of its pathway.

- 4-Hydroxybenzoate + H+ + Nicotinamide adenine dinucleotide phosphate - reduced + O2 → H2O + Nicotinamide adenine dinucleotide phosphate + 3,4-Dihydroxybenzoate in the cytosol. 4 hydroxybenzoate NADPHoxygen oxidoreductase  3 hydroxylating (EC 1.14.13.33), encoded by WP_093034504.1.
- O2 + 3,4-Dihydroxybenzoate → 2 H+ + Cis,cis-Butadiene-1,2,4-tricarboxylate in the cytosol. Protocatechuate 3 4 dioxygenase (EC 1.13.11.3), encoded by WP_093034513.1 and WP_093034516.1.
- H+ + Cis,cis-Butadiene-1,2,4-tricarboxylate → 4-Carboxymuconolactone in the cytosol. MUCCY kt (EC 5.5.1.2), encoded by WP_093034525.1.
- H+ + 4-Carboxymuconolactone → CO2 + 5-Oxo-4,5-dihydrofuran-2-acetate in the cytosol. 4CMLCL kt (EC 4.1.1.44), encoded by WP_093039386.1.
- H2O + 5-Oxo-4,5-dihydrofuran-2-acetate → H+ + 3-Oxoadipate in the cytosol. 3-oxoadipate enol-lactone hydrolase (EC 3.1.1.24), encoded by WP_093034522.1 or WP_093039050.1.
- Succinyl-CoA + 3-Oxoadipate → 3-Oxoadipyl-CoA + Succinate in the cytosol. 3-oxoadipate CoA-transferase (EC 2.8.3.6), no gene assigned.
- 3-Dehydroshikimate → H2O + 3,4-Dihydroxybenzoate in the cytosol. Dehydroshikimate dehydratase (EC 4.2.1.118), encoded by WP_093038370.1.
- H2O + Nicotinamide adenine dinucleotide + Vanillin → 2 H+ + Nicotinamide adenine dinucleotide - reduced + Vanillate in the cytosol. VanillinNAD oxidoreductase (EC 1.2.1.67), encoded by WP_093031853.1.
- H+ + Nicotinamide adenine dinucleotide - reduced + O2 + Vanillate → Formaldehyde + H2O + Nicotinamide adenine dinucleotide + 3,4-Dihydroxybenzoate in the cytosol. Vanillateoxygen oxidoreductase  demethylating (EC 1.14.13.82), no gene assigned.

Genes: WP_093039386.1, WP_093034504.1, WP_093038370.1, WP_093034525.1, WP_093034522.1, WP_093039050.1, WP_093034513.1, WP_093034516.1, WP_093031853.1